Organism: Polaribacter gangjinensis. Proteins placed by automatic annotation (unreviewed entries).

Member: 3-hydroxyacyl-CoA dehydrogenase (EC 1.1.1.35). Genes: BTO13_06255 (A0A2S7WEX3)
  a (3S)-3-hydroxyacyl-CoA + NAD(+) = a 3-oxoacyl-CoA + NADH + H(+) [RHEA:22432]

Pathway: fatty acid beta-oxidation (lipid metabolism) in Polaribacter gangjinensis.
